mTOR signaling pathway - Anolis carolinensis (green anole)
KEGG pathway acs04150
Organism: Anolis carolinensis (green anole) (Eukaryotes > Animals > Reptiles > Squamata)
Genes are placed on KEGG's reference pathway by orthology. The organism may not use every step.
Class: Environmental Information Processing > Signal transduction

[Interactions and regulation (reference wiring, genes placed by orthology)]
- L-Leucine inhibits sesn2.
- sesn2 inhibits mios group (mios, seh1l, wdr24, wdr59, sec13).
- mios group inhibits depdc5/nprl2/nprl3.
- depdc5/nprl2/nprl3 inhibits 100561723 [RRAGA_B].
- 100561723 [RRAGA_B] binds rragd/rragc.
- AMP activates prkaa2/prkaa1.
- prkaa2/prkaa1 activates the complex of tsc1/tsc2 + tbc1d7 by phosphorylation.
- prkaa2/prkaa1 inhibits mtor by phosphorylation.
- The complex of tsc1/tsc2 + tbc1d7 inhibits rheb.
- rheb activates mtor.
- mtor binds mlst8, telo2, rptor and tti1.
- mtor activates clip1, grb10, lpin3/lpin1/lpin2 and rps6kb2/rps6kb1 by phosphorylation.
- mtor inhibits ulk1/ulk2 and eif4ebp1 by phosphorylation.
- telo2 binds tti1.
- eif4ebp1 inhibits eif4e/eif4e1b/eif4e2.
- rps6kb2/rps6kb1 activates eif4b and rps6 by phosphorylation.
- The complex of stk11 + strada/stradb + cab39 activates prkaa2/prkaa1 by phosphorylation.
- slc38a9 activates lamtor1/lamtor3/lamtor5.
- lamtor1/lamtor3/lamtor5 activates the complex of 100561723 [RRAGA_B] + rragd/rragc.
- The complex of 100561723 [RRAGA_B] + rragd/rragc activates mtor.
- atp6v1a group (atp6v1a, atp6v1b2, atp6v1b1, atp6v1c1, atp6v1c2, atp6v1d, atp6v1e1, atp6v1f, atp6v1g2, atp6v1g1, atp6v1g3, atp6v1h, 100562722 [ATPeV1A]) activates lamtor1/lamtor3/lamtor5.
- fnip1/fnip2 binds flcn.
- The complex of flcn + fnip1/fnip2 activates the complex of 100561723 [RRAGA_B] + rragd/rragc.
- skp2 inhibits 100561723 [RRAGA_B] by ubiquitination.
- rnf152 inhibits 100561723 [RRAGA_B] by ubiquitination.
- wnt1 group (wnt1, wnt2b, wnt3, wnt3a, wnt4, wnt5a, wnt5b, wnt6, wnt7a, wnt7b, wnt8a, wnt8b, wnt9a, wnt9b, wnt10a, wnt11, wnt16, 107982255 [WNT10]) activates the complex of fzd7 group (fzd7, fzd1, fzd2, fzd3, fzd4, fzd5, fzd8, fzd6, fzd10) + lrp6/lrp5.
- The complex of fzd7 group + lrp6/lrp5 activates 103282927 [DVL].
- 103282927 [DVL] inhibits gsk3b.
- gsk3b activates the complex of tsc1/tsc2 + tbc1d7 by phosphorylation.
- 100561101 [TNF]/103278072 [TNF] activates 100556341 [TNFRSF1A].
- 100556341 [TNFRSF1A] activates ikbkb.
- ikbkb inhibits the complex of tsc1/tsc2 + tbc1d7 by phosphorylation.
- fzd7 group binds lrp6/lrp5.
- ddit4 activates the complex of tsc1/tsc2 + tbc1d7.
- deptor/100555207 [DEPTOR] inhibits mtor.
- pten inhibits Phosphatidylinositol-3,4,5-trisphosphate by phosphorylation.
- Phosphatidylinositol-3,4,5-trisphosphate activates pdpk1.
- pdpk1 activates akt3/akt2/akt1 by phosphorylation.
- akt3/akt2/akt1 activates chuk.
- akt3/akt2/akt1 inhibits akt1s1 and the complex of tsc1/tsc2 + tbc1d7 by phosphorylation.
- akt1s1 inhibits rptor and mtor.
- chuk activates mtor by phosphorylation.
- mtor binds rictor.
- mtor activates rhoa/100552508 [RHOA], prkca group (prkca, prkcb, prkcg, 103281881 [PRKCB]) and sgk1 by phosphorylation.
- rictor binds mapkap1 and prr5l.
- igf1/ins activates igf1r/insr.
- igf1r/insr activates grb2 and irs1/103282162 [IRS1].
- grb2 activates sos1/sos2.
- sos1/sos2 activates hras group (hras, kras, nras, 100559807 [KRAS]).
- hras group activates braf/raf1.
- braf/raf1 activates map2k1/map2k2 by phosphorylation.
- map2k1/map2k2 activates mapk1/mapk3 by phosphorylation.
- mapk1/mapk3 activates rps6ka3 group (rps6ka3, rps6ka2, rps6ka1, rps6ka6, 100553094 [RPS6KA]) by phosphorylation.
- mapk1/mapk3 inhibits the complex of tsc1/tsc2 + tbc1d7 by phosphorylation.
- rps6ka3 group inhibits the complex of tsc1/tsc2 + tbc1d7 by phosphorylation.
- irs1/103282162 [IRS1] activates pik3ca group (pik3ca, pik3cb, pik3cd, pik3r3, pik3r2, pik3r1, 100567364 [PIK3CA_B_D]) by phosphorylation.
- pik3ca group activates Phosphatidylinositol-3,4,5-trisphosphate.
- pik3ca group activates mtor by phosphorylation.
- grb10 inhibits igf1r/insr.
- rps6kb2/rps6kb1 inhibits irs1/103282162 [IRS1] by phosphorylation.

[Genes]
- wnt2b (100559857): wingless-type MMTV integration site family, member 2 [K00182]
- wnt3 (100555416): wingless-type MMTV integration site family, member 3 [K00312]
- wnt3a (100566878): wingless-type MMTV integration site family, member 3 [K00312]
- wnt4 (100567689): wingless-type MMTV integration site family, member 4 [K00408]
- wnt5a (100555653): wingless-type MMTV integration site family, member 5 [K00444]
- wnt5b (100562948): wingless-type MMTV integration site family, member 5 [K00444]
- wnt6 (100565609): wingless-type MMTV integration site family, member 6 [K00445]
- wnt7a (100553258): wingless-type MMTV integration site family, member 7 [K00572]
- wnt7b (100567981): wingless-type MMTV integration site family, member 7 [K00572]
- wnt8a (100558725): wingless-type MMTV integration site family, member 8 [K00714]
- wnt8b (100564473): wingless-type MMTV integration site family, member 8 [K00714]
- pik3ca (100562345): phosphatidylinositol-4,5-bisphosphate 3-kinase catalytic subunit alpha [K00922; EC 2.7.1.153]
- pik3cb (100567254): phosphatidylinositol-4,5-bisphosphate 3-kinase catalytic subunit beta [K00922; EC 2.7.1.153]
- 100567364: phosphatidylinositol 4,5-bisphosphate 3-kinase catalytic subunit alpha isoform [K00922; EC 2.7.1.153]
- pik3cd (100568252): phosphatidylinositol-4,5-bisphosphate 3-kinase catalytic subunit delta [K00922; EC 2.7.1.153]
- wnt9a (100554651): wingless-type MMTV integration site family, member 9 [K01064]
- wnt9b (100560587): wingless-type MMTV integration site family, member 9 [K01064]
- pten (100552870): phosphatase and tensin homolog [K01110; EC 3.1.3.16, 3.1.3.48, 3.1.3.67]
- wnt10a (100556196): wingless-type MMTV integration site family, member 10 [K01357]
- 107982255: wingless-type MMTV integration site family, member 10 [K01357]
- wnt11 (100553134): wingless-type MMTV integration site family, member 11 [K01384]
- wnt16 (100553645): wingless-type MMTV integration site family, member 16 [K01558]
- atp6v1h (100556458): V-type H+-transporting ATPase subunit H [K02144]
- atp6v1a (100554836): V-type H+-transporting ATPase subunit A [K02145; EC 7.1.2.2]
- 100562722: V-type H+-transporting ATPase subunit A [K02145; EC 7.1.2.2]
- atp6v1b2 (100554895): ATPase H+ transporting V1 subunit B2 [K02147]
- atp6v1b1 (100561536): V-type proton ATPase subunit B, kidney isoform [K02147]
- atp6v1c1 (100552063): V-type H+-transporting ATPase subunit C [K02148]
- atp6v1c2 (100567244): V-type H+-transporting ATPase subunit C [K02148]
- atp6v1d (100555090): V-type H+-transporting ATPase subunit D [K02149]
- atp6v1e1 (100563341): V-type H+-transporting ATPase subunit E [K02150]
- atp6v1f (100555703): V-type H+-transporting ATPase subunit F [K02151]
- atp6v1g2 (100553432): V-type H+-transporting ATPase subunit G [K02152]
- atp6v1g1 (100557056): V-type H+-transporting ATPase subunit G [K02152]
- atp6v1g3 (100563475): V-type H+-transporting ATPase subunit G [K02152]
- fzd2 (100557034): frizzled 2 [K02235]
- fzd3 (100564418): frizzled 3 [K02329]
- 103282927: segment polarity protein dishevelled homolog DVL-2-like [K02353]
- fzd4 (100565823): frizzled 4 [K02354]
- fzd5 (100556214): frizzled 5/8 [K02375]
- fzd8 (100561698): frizzled 5/8 [K02375]
- fzd6 (100565631): frizzled 6 [K02376]
- fzd7 (100553922): frizzled 1/7 [K02432]
- fzd1 (100557234): frizzled 1/7 [K02432]
- pik3r3 (100554618): phosphoinositide-3-kinase regulatory subunit 3 [K02649]
- pik3r2 (100555182): phosphoinositide-3-kinase regulatory subunit 2 [K02649]
- pik3r1 (100556883): phosphoinositide-3-kinase regulatory subunit 1 [K02649]
- prkca (100554897): protein kinase C alpha [K02677; EC 2.7.11.13]
- hras (100565678): HRas proto-oncogene, GTPase [K02833]
- fzd10 (100555932): frizzled 9/10 [K02842]
- rps6 (100559912): small subunit ribosomal protein S6e [K02991]
- lrp6 (100554684): LDL receptor related protein 6 [K03068]
- lrp5 (100566277): LDL receptor related protein 5 [K03068]
- gsk3b (100564023): glycogen synthase kinase 3 beta [K03083; EC 2.7.11.26]
- sos1 (100559237): son of sevenless [K03099]
- sos2 (100563366): son of sevenless [K03099]
- 100561101: tumor necrosis factor [K03156]
- 103278072: tumor necrosis factor [K03156]
- 100556341: tumor necrosis factor receptor superfamily member 1A [K03158]
- wnt1 (100562340): wingless-type MMTV integration site family, member 1 [K03209]
- eif4b (100567929): translation initiation factor 4B [K03258]
- eif4e (100556855): translation initiation factor 4E [K03259]
- eif4e1b (100559688): translation initiation factor 4E [K03259]
- eif4e2 (100563485): translation initiation factor 4E [K03259]
- skp2 (100564206): S-phase kinase associated protein 2 [K03875]
- grb2 (100564375): growth factor receptor bound protein 2 [K04364]
- braf (100556317): B-Raf proto-oncogene, serine/threonine kinase [K04365; EC 2.7.11.1]
- raf1 (100557613): Raf-1 proto-oncogene, serine/threonine kinase [K04366; EC 2.7.11.1]
- map2k1 (100558982): dual specificity mitogen-activated protein kinase kinase 1-like [K04368; EC 2.7.12.2]
- map2k2 (100567176): mitogen-activated protein kinase kinase 2 [K04369; EC 2.7.12.2]
- lamtor3 (100551892): ragulator complex protein LAMTOR3 [K04370]
- mapk1 (100555877): mitogen-activated protein kinase 1 [K04371; EC 2.7.11.24]
- mapk3 (100566699): mitogen-activated protein kinase 3 [K04371; EC 2.7.11.24]
- rps6ka3 (100552319): ribosomal protein S6 kinase A3 [K04373; EC 2.7.11.1]
- 100553094: ribosomal protein S6 kinase alpha-6 [K04373; EC 2.7.11.1]
- rps6ka2 (100553161): ribosomal protein S6 kinase A2 [K04373; EC 2.7.11.1]
- rps6ka1 (100556996): ribosomal protein S6 kinase A1 [K04373; EC 2.7.11.1]
- rps6ka6 (100566114): ribosomal protein S6 kinase A6 [K04373; EC 2.7.11.1]
- akt3 (100553927): AKT serine/threonine kinase 3 [K04456; EC 2.7.11.1]
- akt2 (100555477): AKT serine/threonine kinase 2 [K04456; EC 2.7.11.1]
- akt1 (100556289): AKT serine/threonine kinase 1 [K04456; EC 2.7.11.1]
- chuk (100565922): conserved helix-loop-helix ubiquitous kinase [K04467; EC 2.7.11.10]
- 100552508: transforming protein RhoA [K04513]
- rhoa (100566989): ras homolog family member A [K04513]
- ins (100565615): insulin [K04526]
- insr (100567954): insulin receptor [K04527; EC 2.7.10.1]
- rps6kb2 (100557539): ribosomal protein S6 kinase B2 [K04688; EC 2.7.11.1]
- rps6kb1 (100565927): ribosomal protein S6 kinase B1 [K04688; EC 2.7.11.1]
- igf1r (100554064): insulin like growth factor 1 receptor [K05087; EC 2.7.10.1]
- igf1 (100566682): insulin like growth factor 1 [K05459]
- pdpk1 (100559955): 3-phosphoinositide dependent protein kinase 1 [K06276; EC 2.7.11.1]
- slc3a2 (100552621): solute carrier family 3 member 2 [K06519]
- 103282584: 4F2 cell-surface antigen heavy chain [K06519]
- prkaa2 (100551935): protein kinase AMP-activated catalytic subunit alpha 2 [K07198; EC 2.7.11.31]
- prkaa1 (100567445): protein kinase AMP-activated catalytic subunit alpha 1 [K07198; EC 2.7.11.31]
- mtor (100565267): mechanistic target of rapamycin [K07203; EC 2.7.11.1]
- rptor (100560434): regulatory associated protein of MTOR complex 1 [K07204]
- eif4ebp1 (100553993): eukaryotic translation initiation factor 4E binding protein 1 [K07205]
- tsc1 (100560493): tuberous sclerosis 1 [K07206]
- tsc2 (100552562): tuberous sclerosis 2 [K07207]
- rheb (100555861): Ras homolog enriched in brain [K07208]
- ikbkb (100551699): inhibitor of nuclear factor kappa B kinase subunit beta [K07209; EC 2.7.11.10]
- stk11 (100552624): serine/threonine kinase 11 [K07298; EC 2.7.11.1]
- 100559807: GTPase HRas [K07827]
- kras (100563575): KRAS proto-oncogene, GTPase [K07827]
- nras (100565176): neuroblastoma RAS viral oncogene homolog [K07828]
- mlst8 (100552362): MTOR associated protein, LST8 homolog [K08266]
- rictor (100562440): rapamycin-insensitive companion of mTOR [K08267]
- ulk2 (100562716): unc-51 like autophagy activating kinase 2 [K08269; EC 2.7.11.1]
- ddit4 (100566992): DNA damage inducible transcript 4 [K08270]
- strada (100563472): STE20-related kinase adaptor alpha [K08271]
- cab39 (100567649): calcium binding protein 39 [K08272]
- flcn (100551569): folliculin [K09594]
- clip1 (100566771): CAP-Gly domain-containing linker protein 1 [K10421]
- telo2 (100566450): telomere maintenance 2 [K11137]
- sgk1 (100565714): serum/glucocorticoid regulated kinase 1 [K13302; EC 2.7.11.1]
- sec13 (100559343): SEC13 homolog, nuclear pore and COPII coat complex component [K14004]
- seh1l (100558276): SEH1 like nucleoporin [K14299]
- slc38a9 (100556685): solute carrier family 38 (sodium-coupled neutral amino acid transporter), member 9 [K14995]
- rnf152 (100558624): E3 ubiquitin-protein ligase RNF152 [K15705; EC 2.3.2.27]
- lpin3 (100559740): lipin 3 [K15728; EC 3.1.3.4]
- lpin1 (100562132): lipin 1 [K15728; EC 3.1.3.4]
- lpin2 (100566027): lipin 2 [K15728; EC 3.1.3.4]
- irs1 (100565100): insulin receptor substrate 1 [K16172]
- 103282162: insulin receptor substrate 1 [K16172]
- akt1s1 (100557925): AKT1 substrate 1 [K16184]
- 100561723: Ras-related GTP-binding protein A/B [K16185]
- rragd (100555317): Ras related GTP binding D [K16186]
- rragc (100555883): Ras related GTP binding C [K16186]
- lamtor5 (100564514): ragulator complex protein LAMTOR5 [K16344]
- stradb (100563886): STE20-related kinase adaptor beta [K17532]
- prkcb (100565082): protein kinase C beta type [K19662; EC 2.7.11.13]
- 103281881: protein kinase C beta type [K19662; EC 2.7.11.13]
- prkcg (100559682): protein kinase C gamma [K19663; EC 2.7.11.13]
- grb10 (100564990): growth factor receptor bound protein 10 [K20064]
- sesn2 (100565147): sestrin 2 [K20394]
- tbc1d7 (100565104): TBC1 domain family member 7 [K20396]
- lamtor1 (100566454): ragulator complex protein LAMTOR1 [K20397]
- fnip1 (103277873): folliculin-interacting protein 1 [K20400]
- fnip2 (100562028): folliculin-interacting protein 2 [K20401]
- 100555207: DEP domain-containing mTOR-interacting protein [K20402]
- deptor (100566244): DEP domain containing MTOR interacting protein [K20402]
- tti1 (100552688): TELO2 interacting protein 1 [K20403]
- depdc5 (100554199): DEP domain containing 5 [K20404]
- nprl2 (100551721): NPR2-like, GATOR1 complex subunit [K20405]
- nprl3 (100556815): NPR3 like, GATOR1 complex subunit [K20406]
- mios (100553381): meiosis regulator for oocyte development [K20407]
- wdr24 (100564293): WD repeat domain 24 [K20408]
- wdr59 (100564884): WD repeat domain 59 [K20409]
- mapkap1 (100552222): mitogen-activated protein kinase associated protein 1 [K20410]
- prr5l (100562198): proline rich 5 like [K20411]
- ulk1 (100561587): unc-51 like autophagy activating kinase 1 [K21357; EC 2.7.11.1]
- castor2 (100566652): cytosolic arginine sensor for mTORC1 subunit 2 [K23081]
